Organism: Mus musculus
Source: TargetScanHuman 8.0
Method: default predictions from seed matches in 3' UTRs; a lower score predicts stronger repression; sites lie in this species' sequence aligned to the human 3' UTR, and genes are matched by the human symbol

Cumulative weighted context++ score -0.4 or lower (8):
AC174470.1, C20orf195, Fgfr2, H13, Ramp2, Rtf2, Trp73, Zcwpw1

Score from -0.4 to -0.2 (28):
Slc18a1, Kras, Gpr50, Iqsec2, Ctnnb1, Slc6a6, Cdk4, Rgs9bp, Zbtb12, Fbxo24, Uqcr10, Upf3b, Msl2, Ddx6, Gpc2, Lcmt2, Gap43, Tal1, Rnf32, Ctdspl2, Rps24, Bbc3, Cdc37l1, Rpe, Ahr,
Stat1, U2af2, Mdm4

Score weaker than -0.2, or not scored (50):
Vsig4, Exoc7, Cand1, Lrrc8c, Taok1, Sptssa, Arhgap44, Robo2, Cnih2, Smc1a, Polr2f, ZNF449, Aak1, Plxnd1, Rab15, Tenm3, Chsy3, Mex3c, Fosl2, Clcn6, Rab6b, Rtl5, Cnot7, Xkrx, Stk40,
Pip4k2c, DNAH17-AS1, Gpn2, Ccdc85c, Tnpo2, Xpo1, Cpd, Klf7, Mllt1, Ttpal, Hnrnpr, Caprin1, Kcmf1, Frmpd4, Pmepa1, Xylt1, Etv3, Fbxo28, Gdf11, Zzef1, Rock1, Agap2, Rcan2, Pam, Mtmr3

microRNA family: miR-483-3p.1 (seed ACUCCUC)
Members: mmu-miR-483-3p.1 CACUCCUCCCCUCCCGUCUUGU
